MapMan bin: RNA processing > RNA modification > mRNA methylation > N6-methyladenosine methylation reading
Species: Beta vulgaris
Database: MapMan bin assignment (PLAZA 5.0)
Identifier: 16.5.8.2
Parent bin: RNA processing > RNA modification > mRNA methylation
Child terms with annotated genes: RNA processing > RNA modification > mRNA methylation > N6-methyladenosine methylation reading > methylation reader (ECT) (4)

RNA processing > RNA modification > mRNA methylation > N6-methyladenosine methylation reading > methylation reader (ECT) (4):
EL10Ac3g06817 EL10Ac3g06284 EL10Ac2g03612 EL10Ac8g20567
